Carbohydrate-active enzymes of one genome, by CAZy family (locus or protein name [GenBank protein]).
Glycoside Hydrolases (GH) in 39 proteins; GlycosylTransferases (GT) in 39 proteins; Polysaccharide Lyases (PL) in 1 proteins; Carbohydrate Esterases (CE) in 4 proteins; Auxiliary Activitys (AA) in 1 proteins; Carbohydrate-Binding Modules (CBM) in 15 proteins

GH1
  FOC33_07810 [QIY08836.1]
GH2
  FOC33_16690 [QIY10384.1]
  FOC33_16530 (EbgA) [QIY10358.1]
  FOC33_00335 [QIY10457.1]
GH3
  FOC33_02445 (NagZ) [QIY07894.1]
GH8
  FOC33_08980 (BcsZ) [QIY09037.1]
GH9
  FOC33_11085 [QIY09407.1]
GH13
  FOC33_15390 [QIY10166.1]
  FOC33_01070 (TreC) [QIY07649.1]
GH18+CBM5+CBM5
  FOC33_05155 [QIY08380.1]
GH18+CBM5+CBM73
  FOC33_12555 [QIY09654.1]
GH19
  FOC33_11375 [QIY09457.1]
GH20
  FOC33_04385 [QIY08253.1]
  FOC33_11075 [QIY09405.1]
GH23
  FOC33_11865 (MltF) [QIY09544.1]
  FOC33_11560 (SltY) [QIY09492.1]
  FOC33_05945 (MltC) [QIY08517.1]
  FOC33_00465 [QIY07541.1]
GH23+CBM50+CBM50+CBM50
  FOC33_11600 [QIY09500.1]
GH36
  FOC33_16685 [QIY10383.1]
GH63
  FOC33_12405 (YgjK) [QIY09627.1]
GH73
  FOC33_12905 (FlgJ) [QIY09718.1]
  FOC33_08855 (FlgJ) [QIY09013.1]
GH94
  FOC33_11070 [QIY09404.1]
GH102
  FOC33_05380 (MltA) [QIY10509.1]
GH103
  FOC33_03965 [QIY08174.1]
  FOC33_15880 (MltB) [QIY10246.1]
GH104
  FOC33_01380 [QIY07706.1]
GH105
  FOC33_11245 [QIY10586.1]
GH154
  FOC33_11170 [QIY09419.1]
GHnc
  FOC33_00380 [QIY07524.1]
  FOC33_13755 [QIY09873.1]
  FOC33_14880 [QIY10077.1]
  FOC33_02495 (MltG) [QIY10480.1]
GT1
  FOC33_06550 [QIY08618.1]
GT2
  FOC33_13815 [QIY09885.1]
  FOC33_07670 [QIY08809.1]
  FOC33_15940 (fragment) [QIY10258.1]
  FOC33_07710 [QIY08817.1]
  FOC33_09220 [QIY09078.1]
  FOC33_08990 (BcsA) [QIY09038.1]
  FOC33_16030 [QIY10657.1]
  FOC33_16565 [QIY10364.1]
GT4
  FOC33_07705 [QIY08816.1]
  FOC33_13820 [QIY09886.1]
  FOC33_07685 [QIY08812.1]
  FOC33_15975 [QIY10263.1]
  FOC33_15980 [QIY10264.1]
  FOC33_13825 [QIY09887.1]
  FOC33_07680 [QIY08811.1]
  FOC33_15985 [QIY10265.1]
  FOC33_07700 [QIY08815.1]
  FOC33_16025 [QIY10270.1]
GT9
  FOC33_07665 (RfaC) [QIY08808.1]
  FOC33_07695 (RfaQ) [QIY08814.1]
  FOC33_07660 (RfaF) [QIY08807.1]
GT19
  FOC33_05705 (LpxB) [QIY08475.1]
GT26
  FOC33_08285 (RffM) [QIY08906.1]
GT28
  FOC33_10545 (MurG) [QIY09313.1]
GT30
  FOC33_07715 (WaaA) [QIY08818.1]
GT51
  FOC33_10830 (MrcB) [QIY09364.1]
  FOC33_11590 (MtgA) [QIY09498.1]
  FOC33_09715 (MrcA) [QIY09164.1]
GT56
  FOC33_08295 [QIY08908.1]
GT84+GH189+GH94
  FOC33_12165 [QIY09597.1]
GT104
  FOC33_02060 (EarP) [QIY07823.1]
GT119
  FOC33_04540 (MrdB) [QIY08273.1]
  FOC33_10540 (FtsW) [QIY09312.1]
GT120
  FOC33_08290 (WzyE) [QIY08907.1]
GT121
  FOC33_07675 [QIY08810.1]
  FOC33_15990 [QIY10654.1]
GTnc
  FOC33_12940 (PseG) [QIY09724.1]
  FOC33_16005 [QIY10266.1]
PL8
  FOC33_11250 [QIY09433.1]
CE4+GH153
  FOC33_15945 (PgaB) [QIY10259.1]
CE9
  FOC33_11230 (NagA) [QIY09430.1]
  FOC33_04400 (NagA) [QIY08256.1]
CE11
  FOC33_10575 (LpxC) [QIY09318.1]
AA10+CBM73
  FOC33_12550 (GbpA) [QIY09653.1]
CBM5+CBM73
  FOC33_12560 [QIY09655.1]
CBM5+GH18+CBM5
  FOC33_11990 [QIY09563.1]
CBM5+GH19
  FOC33_01055 [QIY07647.1]
CBM50
  FOC33_04250 (MepM) [QIY08227.1]
  FOC33_10110 [QIY09238.1]
  FOC33_05010 (NlpD) [QIY08353.1]
CBM50+CBM50+CBM50+CBM50
  FOC33_06995 [QIY08698.1]
CBM73
  FOC33_14505 [QIY10011.1]
  FOC33_12565 [QIY09656.1]

The entry described above is Plesiomonas shigelloides FDAARGOS_725.